AGORA2 Streptococcus massiliensis DSM 18628: Reactions with no subsystem
Organism: Streptococcus massiliensis DSM 18628
4 reactions and 6 genes.

1. ATP synthase (four protons for one ATP), EC 3.6.3.14
   ADP [cytosol] + 4 H+ [extracellular space] + phosphate [cytosol] => ATP [cytosol] + H2O [cytosol] + 3 H+ [cytosol]
   Genes: unknown gene and A3I3_RS0106475 and unknown gene and A3I3_RS0106480 and A3I3_RS0106490 and unknown gene and A3I3_RS0106470 and unknown gene and A3I3_RS0106485

2. cytochrome oxidase bd (ubiquinol-8: 2 protons), EC 1.10.3.14
   2 H+ [cytosol] + 0.5 O2 [cytosol] + Ubiquinol-8 [cytosol] => H2O [cytosol] + 2 H+ [extracellular space] + Ubiquinone-8 [cytosol]
   Genes: unknown genes and A3I3_RS0106980 and unknown genes

3. frdo, EC 1.18.1.2
   Reduced ferredoxin + NADP+ => Oxidized ferredoxin + H+ + NADPH  (cytosol)

4. bio1
   0.0079397 10-Formyltetrahydrofolate + 0.0079397 2-Demethylmenaquinone 8 + 0.0079397 5-Methyltetrahydrofolate + 0.0079397 acyl carrier protein + 0.0018061 Peptidoglycan polymer (n subunits) + 0.0079397 Adenosylcobalamin + 0.0018061 Anteisoheptadecanoyllipoteichoic acid (n=24), linked, unsubstituted + 0.0018061 Anteisoheptadecanoyllipoteichoic acid (n=24), linked, N-acetyl-D-glucosamine + 0.0018061 Anteisoheptadecanoyllipoteichoic acid (n=24), linked, D-alanine substituted + 0.0018061 Anteisoheptadecanoyllipoteichoic acid (n=24), linked, glucose substituted + 0.26756 L-alanine + 0.0079397 S-Adenosyl-L-methionine + 0.1934 L-arginine + 0.14833 L-asparagine + 0.14833 L-aspartate + 41.2914 ATP + 0.0079397 calcium(2+) + 0.0079397 Chloride + 0.0085871 cardiolipin (tetraoctadecanoyl, n-C18:0) + 0.0085871 cardiolipin (14-methyl-hexadecanoyl, anteiso-C17) + 0.0085871 cardiolipin (15-methyl-hexadecanoyl, iso-C17) + 0.0079397 CoA + 0.0079397 Co2+ + 0.026124 CTP + 0.0079397 Cu2+ + 0.056954 L-cysteine + 0.015695 dATP + 0.01118 dCTP + 0.01118 dGTP + DNA replication + 0.015695 dTTP + 0.0079397 FAD + 0.0079397 Fe2+ + 0.0079397 Fe3+ + 0.261 L-glutamine + 0.261 L-glutamate + 0.40933 Glycine + 0.0018061 glycerol teichoic acid (n=45), linked, unsubstituted + 0.0018061 glycerol teichoic acid (n=45), linked, D-ala substituted + 0.0018061 glycerol teichoic acid (n=45), linked, glucose substituted + 0.0079397 Reduced glutathione + 0.042403 GTP + 41.257 H+ + 0.081948 L-histidine + 0.0018061 Isoheptadecanoyllipoteichoic acid (n=24), linked, unsubstituted + 0.0018061 Isoheptadecanoyllipoteichoic acid (n=24), linked, N-acetyl-D-glucosamine + 0.0018061 Isoheptadecanoyllipoteichoic acid (n=24), linked, D-alanine substituted + 0.0018061 Isoheptadecanoyllipoteichoic acid (n=24), linked, glucose substituted + 0.27043 L-isoleucine + 0.0079397 potassium + 0.34746 L-leucine + 0.3237 L-lysine + 0.1135 L-methionine + 0.0079397 magnesium + 0.0079397 Mn2+ + 0.0079397 Menaquinone 8 + 0.0079397 NAD+ + 0.0079397 NADP+ + 0.0085871 phosphatidylethanolamine (dioctadecanoyl, n-C18:0) + 0.0085871 Phosphatidylethanolamine (14-methyl-hexadecanoyl, anteiso-C17) + 0.0085871 Phosphatidylethanolamine (15-methyl-hexadecanoyl, iso-C17) + 0.0085871 Phosphatidylglycerol (dioctadecanoyl, n-C18:0) + 0.0085871 Phosphatidylglycerol (14-methyl-hexadecanoyl, anteiso-C17) + 0.0085871 Phosphatidylglycerol (15-methyl-hexadecanoyl, iso-C17) + 0.17619 L-phenylalanine + 0.0079397 Protoheme + 0.16103 L-proline + Protein biosynthesis + 0.0079397 Putrescine + 0.0079397 Pyridoxal 5-phosphate + 0.0079397 Ubiquinone-8 + 0.0079397 Riboflavin + RNA transcription + 0.21675 L-serine + 0.0079397 Siroheme + 0.0079397 sulfate + 0.0079397 Spermidine + 0.0018061 Stearoyllipoteichoic acid (n=24), linked, unsubstituted + 0.0018061 Stearoyllipoteichoic acid (n=24), linked, N-acetyl-D-glucosamine + 0.0018061 Stearoyllipoteichoic acid (n=24), linked, D-alanine substituted + 0.0018061 Stearoyllipoteichoic acid (n=24), linked, glucose substituted + 0.0018061 minor teichoic acid (acetylgalactosamine glucose phosphate, n=30) + 0.001806 teichuronic acid (GlcA + GalNac, 45 repeating unit) + 0.0079397 5,6,7,8-Tetrahydrofolate + 0.0079397 Thiamine diphosphate + 0.18684 L-threonine + 0.054496 L-tryptophan + 0.11104 L-tyrosine + 0.0018061 Undecaprenyl diphosphate + 0.001806 UDP-D-glucuronate + 0.028225 UTP + 0.30772 L-valine + 0.0079397 Zinc => 0.0072242 Peptidoglycan polymer (n-1 subunits) + 41.257 ADP + 0.0079397 apoprotein + Produced biomass + 0.0079397 Cobinamide + 0.0079397 5,6-Dimethylbenzimidazole + 45.354 H2O + 41.2491 phosphate + 0.1849 Diphosphate  (cytosol)